Base excision repair - Oceaniradius stylonematis
KEGG pathway ost03410
Organism: Oceaniradius stylonematis (Prokaryotes > Bacteria > Alphaproteobacteria > Oceaniradius)
The steps and any description are KEGG's general ones. This genome's genes are matched to them by orthology.
Class: Genetic Information Processing > Replication and repair

Base excision repair (BER) is the predominant DNA damage repair pathway for the processing of small base lesions, derived from oxidation and alkylation damages. BER is normally defined as DNA repair initiated by lesion-specific DNA glycosylases and completed by either of the two sub-pathways: short-patch BER where only one nucleotide is replaced and long-patch BER where 2-13 nucleotides are replaced. Each sub-pathway of BER relies on the formation of protein complexes that assemble at the site of the DNA lesion and facilitate repair in a coordinated fashion. This process of complex formation appears to provide an increase in specificity and efficiency to the BER pathway, thereby facilitating the maintenance of genome integrity by preventing the accumulation of highly toxic repair intermediates.

Genes
nth (ABWH87_18010): (GenBank) endonuclease III [K10773; EC 3.2.2.-, 4.2.99.18]
ung (ABWH87_03970): (GenBank) uracil-DNA glycosylase [K03648; EC 3.2.2.27]
mutY (ABWH87_03750): (GenBank) A/G-specific adenine glycosylase [K03575; EC 3.2.2.31]
mutM (ABWH87_02295): (GenBank) bifunctional DNA-formamidopyrimidine glycosylase/DNA-(apurinic or apyrimidinic site) lyase [K10563; EC 3.2.2.23, 4.2.99.18]
ABWH87_15545: DNA-3-methyladenine glycosylase [K01247; EC 3.2.2.21]
ABWH87_01035: DNA-3-methyladenine glycosylase I [K01246; EC 3.2.2.20]
ABWH87_04525: uracil-DNA glycosylase [K21929; EC 3.2.2.27]
ABWH87_04795: uracil-DNA glycosylase [K21929; EC 3.2.2.27]
xth (ABWH87_09350): (GenBank) exodeoxyribonuclease III [K01142; EC 3.1.11.2]
xth (ABWH87_16295): (GenBank) exodeoxyribonuclease III [K01142; EC 3.1.11.2]
polA (ABWH87_17735): (GenBank) DNA polymerase I [K02335; EC 2.7.7.7]
recJ (ABWH87_08375): (GenBank) single-stranded-DNA-specific exonuclease RecJ [K07462; EC 3.1.-.-]
ligA (ABWH87_12160): (GenBank) NAD-dependent DNA ligase LigA [K01972; EC 6.5.1.2]
ABWH87_01315
